# Glycosphingolipid biosynthesis - lacto and neolacto series - Molothrus ater (brown-headed cowbird)
KEGG pathway mate00601
Organism: Molothrus ater (brown-headed cowbird) (Eukaryotes > Animals > Birds > Passeriformes)
Genes are placed on KEGG's reference pathway by orthology. The organism may not use every step.
Only part of this genome's gene assignments is listed here.
Class: Metabolism > Glycan biosynthesis and metabolism

## Glycosphingolipid biosynthesis, lacto-series, LacCer => Lc4Cer (module M00070, complete in this genome)
1) Lactosylceramide => Lc3Cer. UDP-N-acetyl-D-glucosamine + Lactosylceramide <=> UDP + Lc3Cer (R05971, EC 2.4.1.206). Catalysed by beta-1,3-N-acetylglucosaminyltransferase 5: B3GNT5 (118690024).
2) Lc3Cer => Lc4Cer. UDP-D-galactose + Lc3Cer <=> UDP + Lc4Cer (R06006, EC 2.4.1.86). Catalysed by beta-1,3-galactosyltransferase 1: B3GALT1 (118688679); beta-1,3-galactosyltransferase 2: B3GALT2 (118689281), 118697427.

## Further reactions
* Lc3Cer => Paragloboside. UDP-D-galactose + Lc3Cer <=> UDP + Paragloboside (R05977, EC 2.4.1.275, 2.4.1.-). Catalysed by beta-1,4-galactosyltransferase 1: B4GALT1 (118699687); beta-1,4-galactosyltransferase 2: B4GALT2 (118689404); beta-1,4-galactosyltransferase 3: 118692693; beta-1,4-galactosyltransferase 4: B4GALT4 (118689196).
* Lc4Cer => 3'-isoLM1. CMP-N-acetylneuraminate + Lc4Cer <=> CMP + 3'-isoLM1 (R06153, EC 2.4.3.6). Catalysed by N-acetyllactosaminide alpha-2,3-sialyltransferase (sialyltransferase 6): ST3GAL3 (118689664).
* IV2Fuc-Lc4Cer => Type IA glycolipid. UDP-N-acetyl-D-galactosamine + IV2Fuc-Lc4Cer <=> UDP + Type IA glycolipid (R06167, EC 2.4.1.40). Catalysed by histo-blood group ABO system transferase: 118696500.
* IV2Fuc-Lc4Cer => Type IB glycolipid. UDP-D-galactose + IV2Fuc-Lc4Cer <=> UDP + Type IB glycolipid (R06168, EC 2.4.1.37). Catalysed by histo-blood group ABO system transferase: 118696500.
* Paragloboside => nLc5Cer. UDP-N-acetyl-D-glucosamine + Paragloboside <=> UDP + nLc5Cer (R05975, EC 2.4.1.149). Catalysed by N-acetyllactosaminide beta-1,3-N-acetylglucosaminyltransferase: B3GNT2 (118685152).
* nLc5Cer => nLc6Cer. UDP-D-galactose + nLc5Cer <=> UDP + nLc6Cer (R06033, EC 2.4.1.-). Catalysed by beta-1,4-galactosyltransferase 1: B4GALT1; beta-1,4-galactosyltransferase 3: 118692693; beta-1,4-galactosyltransferase 4: B4GALT4.
* nLc6Cer => nLc7Cer. UDP-N-acetyl-D-glucosamine + nLc6Cer <=> UDP + nLc7Cer (R05974, EC 2.4.1.149). Catalysed by N-acetyllactosaminide beta-1,3-N-acetylglucosaminyltransferase: B3GNT2.
* VI2Fuc-nLc6 => (Gal)3 (Glc)1 (GlcNAc)2 (LFuc)2 (Cer)1. GDP-L-fucose + VI2Fuc-nLc6 <=> GDP + G00081 (R06076, EC 2.4.1.152). Catalysed by 4-galactosyl-N-acetylglucosaminide 3-alpha-L-fucosyltransferase: FUT9 (118684825).
* (Gal)3 (Glc)1 (GlcNAc)2 (LFuc)2 (Cer)1 => Trifucosyl Lewis y. GDP-L-fucose + G00081 <=> GDP + Trifucosyl Lewis y (R06227, EC 2.4.1.152). Catalysed by 4-galactosyl-N-acetylglucosaminide 3-alpha-L-fucosyltransferase: FUT9.
* VI2Fuc-nLc6 => (Gal)4 (Glc)1 (GlcNAc)2 (LFuc)1 (Cer)1. UDP-D-galactose + VI2Fuc-nLc6 <=> UDP + G00083 (R06190, EC 2.4.1.37). Catalysed by histo-blood group ABO system transferase: 118696500.
* VI2Fuc-nLc6 => (Gal)3 (GalNAc)1 (Glc)1 (GlcNAc)2 (LFuc)1 (Cer)1. UDP-N-acetyl-D-galactosamine + VI2Fuc-nLc6 <=> UDP + G00072 (R06193, EC 2.4.1.40). Catalysed by histo-blood group ABO system transferase: 118696500.
* nLc6Cer => V3Fuc-nLc6Cer. GDP-L-fucose + nLc6Cer <=> GDP + V3Fuc-nLc6Cer (R06038, EC 2.4.1.152). Catalysed by 4-galactosyl-N-acetylglucosaminide 3-alpha-L-fucosyltransferase: FUT9.
* V3Fuc-nLc6Cer => V3Fuc,III3Fuc-nLc6Cer. GDP-L-fucose + V3Fuc-nLc6Cer <=> GDP + V3Fuc,III3Fuc-nLc6Cer (R06221, EC 2.4.1.152). Catalysed by 4-galactosyl-N-acetylglucosaminide 3-alpha-L-fucosyltransferase: FUT9.
* nLc6Cer => III3Fuc-nLc6Cer. GDP-L-fucose + nLc6Cer <=> GDP + III3Fuc-nLc6Cer (R06230, EC 2.4.1.152). Catalysed by 4-galactosyl-N-acetylglucosaminide 3-alpha-L-fucosyltransferase: FUT9.
* IV2Fuc-nLc4Cer => Type II B antigen. UDP-D-galactose + IV2Fuc-nLc4Cer <=> UDP + Type II B antigen (R06029, EC 2.4.1.37). Catalysed by histo-blood group ABO system transferase: 118696500.
* IV2Fuc-nLc4Cer => III3,IV2Fuc-nLc4Cer. GDP-L-fucose + IV2Fuc-nLc4Cer <=> GDP + III3,IV2Fuc-nLc4Cer (R06095, EC 2.4.1.152). Catalysed by 4-galactosyl-N-acetylglucosaminide 3-alpha-L-fucosyltransferase: FUT9.
* IV2Fuc-nLc4Cer => Type II A antigen. UDP-N-acetyl-D-galactosamine + IV2Fuc-nLc4Cer <=> UDP + Type II A antigen (R06187, EC 2.4.1.40). Catalysed by histo-blood group ABO system transferase: 118696500.
* Paragloboside => III3Fuc-nLc4Cer. GDP-L-fucose + Paragloboside <=> GDP + III3Fuc-nLc4Cer (R06025, EC 2.4.1.152). Catalysed by 4-galactosyl-N-acetylglucosaminide 3-alpha-L-fucosyltransferase: FUT9.
* Sialyl-3-paragloboside => 3',8'-LD1. CMP-N-acetylneuraminate + Sialyl-3-paragloboside <=> CMP + 3',8'-LD1 (R06032, EC 2.4.3.8). Catalysed by alpha-N-acetylneuraminate alpha-2,8-sialyltransferase (sialyltransferase 8A): ST8SIA1 (118697568).
* Type IIIH glycolipid => Type IIIA glycolipid. UDP-N-acetyl-D-galactosamine + Type IIIH glycolipid <=> UDP + Type IIIA glycolipid (R06197, EC 2.4.1.40). Catalysed by histo-blood group ABO system transferase: 118696500.
* nLc8Cer => (Gal)4 (Glc)1 (GlcNAc)3 (LFuc)1 (Cer)1. GDP-L-fucose + nLc8Cer <=> GDP + G00084 (R06039, EC 2.4.1.152). Catalysed by 4-galactosyl-N-acetylglucosaminide 3-alpha-L-fucosyltransferase: FUT9.
* (Gal)4 (Glc)1 (GlcNAc)3 (LFuc)1 (Cer)1 => (Gal)4 (Glc)1 (GlcNAc)3 (LFuc)2 (Cer)1. GDP-L-fucose + G00084 <=> GDP + G00085 (R06222, EC 2.4.1.152). Catalysed by 4-galactosyl-N-acetylglucosaminide 3-alpha-L-fucosyltransferase: FUT9.
* (Gal)4 (Glc)1 (GlcNAc)3 (LFuc)2 (Cer)1 => (Gal)4 (Glc)1 (GlcNAc)3 (LFuc)3 (Cer)1. GDP-L-fucose + G00085 <=> GDP + G00086 (R06224, EC 2.4.1.152). Catalysed by 4-galactosyl-N-acetylglucosaminide 3-alpha-L-fucosyltransferase: FUT9.
* (Gal)4 (GalNAc)1 (Glc)1 (GlcNAc)2 (LFuc)2 (Cer)1 => Type IIIAb. UDP-N-acetyl-D-galactosamine + G00074 <=> UDP + Type IIIAb (R06191, EC 2.4.1.40). Catalysed by histo-blood group ABO system transferase: 118696500.

## Modules complete in this genome
* Glycosphingolipid biosynthesis, lacto-series, LacCer => Lc4Cer (M00070)
* Glycosphingolipid biosynthesis, neolacto-series, LacCer => nLc4Cer (M00071)
